transforming growth factor-beta Smad dependent signaling pathway
Rattus rattus, Rat Genome Database Pathway Ontology annotations

Transforming growth factor-beta (TGF-beta) signaling is one of the best characterized modules of the Tgf-b superfamily pathways. Binding to the type II receptor leads to activation of the type I receptor and subsequent activation of the Smad pathway. Nuclear translocation of Smad(s) and interaction with transcription factors leads to activation or repression of many genes.

Identifier: PW:0000490
Parent terms: is a transforming growth factor-beta signaling pathway; is a signaling pathway pertinent to development
Child terms with annotated genes: altered transforming growth factor-beta Smad dependent signaling pathway (7)
Evidence codes: ISO sequence orthology

Genes annotated directly (25):
- Foxo4 (forkhead box O4): ISO PMID:16322555
- Tgfb2 (transforming growth factor beta 2): ISO from PID; ISO PMID:15109563
- Tgfb3 (transforming growth factor beta 3): ISO from PID; ISO PMID:12809600
- Smurf1 (SMAD specific E3 ubiquitin protein ligase 1): ISO from PID; ISO PMID:12809600
- Smad2 (SMAD family member 2): ISO from PID; ISO PMID:12809600; ISO PMID:16959941
- Crebbp (CREB binding lysine acetyltransferase): ISO PMID:16322555
- Zfyve9 (zinc finger FYVE-type containing 9): ISO from PID; ISO PMID:12809600
- Foxo3 (forkhead box O3): ISO PMID:16322555
- Fkbp1a (FKBP prolyl isomerase 1A): ISO from PID; ISO PMID:12809600
- Smad7 (SMAD family member 7): ISO from PID; ISO PMID:12809600
- Smad3 (SMAD family member 3): ISO from PID; ISO PMID:12702545; ISO PMID:12809600
- Tgfbr1 (transforming growth factor beta receptor 1): ISO from PID; ISO PMID:12809600; ISO PMID:18684975
- Foxo1 (forkhead box O1): ISO PMID:16322555
- Tgfbr3 (transforming growth factor beta receptor 3): ISO from PID; ISO PMID:12809600
- Smurf2 (SMAD specific E3 ubiquitin protein ligase 2): ISO from PID; ISO PMID:12809600
- Creb1 (cAMP responsive element binding protein 1): ISO PMID:16891311
- Tgfbr2 (transforming growth factor beta receptor 2): ISO from PID; ISO PMID:12809600; ISO PMID:18684975
- Runx2 (RUNX family transcription factor 2): ISO PMID:16322555
- Tgfb1 (transforming growth factor beta 1): ISO from PID; ISO PMID:15109563
- Smad4 (SMAD family member 4): ISO from PID; ISO PMID:12809600; ISO PMID:16959941
- Runx1 (RUNX family transcription factor 1): ISO PMID:16322555
- Atf3 (activating transcription factor 3): ISO PMID:16322555
- Dcn (decorin): ISO PMID:12809600
- Runx3 (RUNX family transcription factor 3): ISO PMID:16322555
- Foxh1 (forkhead box H1): ISO PMID:16322555

Genes annotated directly: ISO from PID (40):
Map3k7 Shc1 Itch Ppp2r2a Xiap Rnf111 Yap1 Sptbn1 Ocln Camk2a Wwp1 Bambi Dynlrb1 Ppp1ca Nedd4l Pard6a Rhoa Strap Ctnnb1 Ppp1r15a Sos1 Arrb2 Tgfbrap1 Axin1 Tab2
Eif2a Ppp2cb Skil Zfyve16 Ccn2 Ppp2ca Cav1 Ywhae Pdpk1 Rps6kb1 Dact2 Daxx Tab1 Grb2 Pml
